# Cyanobacterium sp. HL-69

Carbohydrate-active enzymes of this genome, by CAZy family (locus or protein name [GenBank protein]).
Taxonomy ID: 2054282
Lineage: cellular organisms; Bacteria; Bacillati; Cyanobacteriota/Melainabacteria group; Cyanobacteriota; Cyanophyceae; Oscillatoriophycideae; Chroococcales; Geminocystaceae; Cyanobacterium; unclassified Cyanobacterium
Glycoside Hydrolases (GH) in 17 proteins; GlycosylTransferases (GT) in 60 proteins; Carbohydrate Esterases (CE) in 2 proteins; Carbohydrate-Binding Modules (CBM) in 2 proteins

GH3 (1): AA637_07790 (BglX) [AUC61062.1]
GH13 (2): AA637_06520 (AmyA) [AUC60822.1]; AA637_05750 [AUC60685.1]
GH19 (1): AA637_11800 [AUC61786.1]
GH23 (1): AA637_02210 (SlT) [AUC60038.1]
GH24 (1): AA637_11735 [AUC61774.1]
GH38 (1): AA637_07710 [AUC61046.1]
GH57 (3): AA637_02840 [AUC60154.1]; AA637_01570 [AUC59916.1]; AA637_09170 [AUC61308.1]
GH77 (1): AA637_13375 (MalQ) [AUC62070.1]
GH102 (1): AA637_07405 (MltA) [AUC60991.1]
GH104 (1): AA637_12610 [AUC61932.1]
GH116 (1): AA637_13260 [AUC62050.1]
GH176 (1): AA637_03005 [AUC60181.1]
GT1 (1): AA637_10760 [AUC61592.1]
GT2 (18): AA637_11260 (fragment) [AUC61688.1]; AA637_03245 (MgdA) [AUC60229.1]; AA637_11825 [AUC61791.1]; AA637_08120 [AUC61126.1]; AA637_07650 [AUC61034.1]; AA637_08095 [AUC61122.1]; AA637_12355 [AUC61888.1]; AA637_13420 [AUC62078.1]; AA637_04365 [AUC60448.1]; AA637_12100 [AUC61837.1]; AA637_12520 [AUC61915.1]; AA637_09890 (BcsA) [AUC61448.1]; AA637_03470 [AUC60274.1]; AA637_07535 [AUC61012.1]; AA637_13135 [AUC62027.1]; AA637_02845 [AUC60155.1]; AA637_08105 [AUC61124.1]; AA637_03305 [AUC60241.1]
GT4 (19): AA637_07220 [AUC60959.1]; AA637_09930 [AUC61455.1]; AA637_13210 [AUC62041.1]; AA637_03075 [AUC60195.1]; AA637_09610 [AUC61394.1]; AA637_01440 [AUC59892.1]; AA637_07755 [AUC61055.1]; AA637_07540 [AUC61013.1]; AA637_04080 [AUC60392.1]; AA637_14380 [AUC62255.1]; AA637_10765 [AUC61593.1]; AA637_14865 [AUC62347.1]; AA637_09565 [AUC61385.1]; AA637_03010 [AUC60182.1]; AA637_11535 (WcaI) [AUC61736.1]; AA637_14375 [AUC62254.1]; AA637_10770 [AUC61594.1]; AA637_08920 [AUC61260.1]; AA637_01980 [AUC59992.1]
GT5 (2): AA637_06560 (GlgA) [AUC60830.1]; AA637_09960 (Glgα-2) [AUC61461.1]
GT9 (1): AA637_03290 [AUC60238.1]
GT19 (1): AA637_02525 (LpxB) [AUC60100.1]
GT20 (1): AA637_15345 (Ggps-2) [AUC62436.1]
GT26 (1): AA637_06570 (TagA) [AUC60832.1]
GT28 (1): AA637_01525 (MurG) [AUC59908.1]
GT35 (1): AA637_07625 (GlgP) [AUC61029.1]
GT41 (6): AA637_14795 [AUC62333.1]; AA637_14790 [AUC62332.1]; AA637_14815 [AUC62337.1]; AA637_14805 [AUC62335.1]; AA637_14800 [AUC62334.1]; AA637_14820 [AUC62338.1]
GT51 (2): AA637_08060 [AUC61115.1]; AA637_15115 (MrcA) [AUC62392.1]
GT119 (2): AA637_00525 [AUC59714.1]; AA637_04840 (FtsW) [AUC60528.1]
GT121 (1): AA637_04060 (IctB) [AUC60389.1]
GTnc (3): AA637_09200 [AUC61314.1]; AA637_00890 [AUC59783.1]; AA637_01975 [AUC59991.1]
CE9 (1): AA637_14760 (NagA) [AUC62326.1]
CE11 (1): AA637_02945 (LpxC) [AUC60174.1]
CBM48+GH13 (2): AA637_11150 (TreX) [AUC61666.1]; AA637_08590 (GlgB) [AUC61214.1]